Organism: Maribrevibacterium harenarium. Proteins placed by automatic annotation (unreviewed entries).

Sub-pathway: 7,8-dihydroneopterin triphosphate from GTP
Step 1 of 1: GTP cyclohydrolase I (EC 3.5.4.16). Genes: folE (FJM67_14225, A0A501WPR1)
  GTP + H2O = 7,8-dihydroneopterin 3'-triphosphate + formate + H(+) [RHEA:17473]

Pathway: 7,8-dihydroneopterin triphosphate biosynthesis (cofactor biosynthesis) in Maribrevibacterium harenarium.
